MapMan bin: RNA biosynthesis > RNA polymerase II-dependent transcription > transcription co-activation > SAGA complex > SPT recruitment module > component ADA1
Species: Capsicum annuum
Database: MapMan bin assignment (PLAZA 5.0)
Identifier: 15.3.4.3.3.2
Parent bin: RNA biosynthesis > RNA polymerase II-dependent transcription > transcription co-activation > SAGA complex > SPT recruitment module

Genes assigned to this bin (7):
CAN.G1008.22, CAN.G1089.2, CAN.G1282.2, CAN.G1290.1, CAN.G3291.1, CAN.G521.11, CAN.G606.46
